Gut microbiome atlas model msp_0114: Exchange and demand reactions
Organism: Bacteroides coprophilus (metagenomic species pangenome msp_0114)
141 reactions.

Boundary reactions, boundary, both ways: Cl-; Cu2+; Mg; Ca2+; H2O; H2; Fe2+; fe3; L-Alanine; L-Arginine; L-Asparagine; L-Aspartate; L-Cysteine; L-Glutamate; L-Glutamine; L-Histidine; L-Isoleucine; L-Leucine; L-Lysine; L-Methionine; L-Phenylalanine; L-Threonine; L-Tryptophan; L-Tyrosine; L-Valine; Glycine; Mn2+; Co2+; Folate; H+; Zn2+; L-Serine.
Boundary reactions, boundary, enters the system: Sulfate; Phosphate; D-Glucose; Adenosine; AMP; Deoxyadenosine; Deoxycytidine; D-Ribose; Heme; HYXN; Inosine; LACT; L-Arabinose; Maltose; Niacin; Pyridoxal; Riboflavin; Sucrose; Thyminose; Uracil; Uridine; PAN; D-Fructose; D-Mannose; beta D-Galactose; Starch; Melibiose.
Boundary reactions, boundary, closed by default: NH3; Nitrite; O2; Amylotriose; BIOT; Cytidine; Cytosine; D-Alanine; Deoxyguanosine; Deoxyinosine; Deoxyuridine; D-Serine; GLUM; Glycerol; GSH; Guanine; Homocysteine; L-Inositol; Ornithine; PPi; XAN; 5'-Deoxyadenosine; Calomide; Carnosine; Cbl; Citrate; Cys-Gly; Dulcose; Glycolaldehyde; L-Proline; Maltohexaose; Methanol; N-Acetyl-D-glucosamine; PM; Putrescine; Sorbitol; Spermidine; Taurine; Thiamin; Oxidized glutathione; Adenine; Nicotinamide; D-Glutamate; Nitrate; N-Acetyl-D-mannosamine; Siroheme; Selenate; Menaquinone 7; 2-Demethylmenaquinone 8; Menaquinone 8; Ubiquinone-8; ABEE; Neu5Ac; Nicotinamide ribonucleotide; 1,2-Diacyl-sn-glycerol dioctadecanoyl; Cholesterol; L-Fucose; Arabinan; Amylose; Melitose; H2O2; NO; Sulfite.
Boundary reactions, boundary, leaves the system: Biomass; Butyrate; D-Lactate; Ethanol; Formate; Propionate; CO2; Acetate; Succinate; (S,S)-2,3-Butanediol; BDOH; H2S; Acetaldehyde; Choline; Acetoacetate; Formaldehyde; Fumarate; indol; Isovaleric acid.